1-deoxy-D-xylulose 5-phosphate biosynthesis in Modestobacter versicolor

Class: Metabolic intermediate biosynthesis. Proteins placed by automatic annotation (unreviewed entries).

Sub-pathway: 1-deoxy-D-xylulose 5-phosphate from D-glyceraldehyde 3-phosphate and pyruvate
Step 1 of 1: 1-deoxy-D-xylulose-5-phosphate synthase (EC 2.2.1.7). Genes: dxs (DMO24_10185, A0A323V9D5)
  D-glyceraldehyde 3-phosphate + pyruvate + H(+) = 1-deoxy-D-xylulose 5-phosphate + CO2 [RHEA:12605]
